L-histidine biosynthesis in Ketobacter alkanivorans

Class: Amino-acid biosynthesis. Proteins placed by automatic annotation (unreviewed entries).

Sub-pathway: L-histidine from 5-phospho-alpha-D-ribose 1-diphosphate
Step 1 of 9: ATP phosphoribosyltransferase (EC 2.4.2.17). Genes: hisG (Kalk_17255, A0A2K9LNY5)
  1-(5-phospho-beta-D-ribosyl)-ATP + diphosphate = 5-phospho-alpha-D-ribose 1-diphosphate + ATP [RHEA:18473]
Step 2 of 9: phosphoribosyl-ATP diphosphatase (EC 3.6.1.31). Genes: hisE (Kalk_07395, A0A2K9LL85)
  1-(5-phospho-beta-D-ribosyl)-ATP + H2O = 1-(5-phospho-beta-D-ribosyl)-5'-AMP + diphosphate + H(+) [RHEA:22828]
Step 3 of 9: phosphoribosyl-AMP cyclohydrolase (EC 3.5.4.19); phosphoribosyl-ATP diphosphatase (EC 3.6.1.31). Genes: hisI (Kalk_01255, A0A2K9LFU1)
  1-(5-phospho-beta-D-ribosyl)-5'-AMP + H2O = 1-(5-phospho-beta-D-ribosyl)-5-[(5-phospho-beta-D-ribosylamino)methylideneamino]imidazole-4-carboxamide [RHEA:20049]
  1-(5-phospho-beta-D-ribosyl)-ATP + H2O = 1-(5-phospho-beta-D-ribosyl)-5'-AMP + diphosphate + H(+) [RHEA:22828]
Step 4 of 9: 1-(5-phosphoribosyl)-5-[(5-phosphoribosylamino)methylideneamino]imidazole-4-carboxamide isomerase (EC 5.3.1.16). Genes: hisA (Kalk_08525, A0A2K9LJK7)
  1-(5-phospho-beta-D-ribosyl)-5-[(5-phospho-beta-D-ribosylamino)methylideneamino]imidazole-4-carboxamide = 5-[(5-phospho-1-deoxy-D-ribulos-1-ylimino)methylamino]-1-(5-phospho-beta-D-ribosyl)imidazole-4-carboxamide [RHEA:15469]
Step 5 of 9: imidazole glycerol-phosphate synthase (EC 4.3.2.10). Genes: hisF (Kalk_08520, A0A2K9LJW6)
  5-[(5-phospho-1-deoxy-D-ribulos-1-ylimino)methylamino]-1-(5-phospho-beta-D-ribosyl)imidazole-4-carboxamide + L-glutamine = D-erythro-1-(imidazol-4-yl)glycerol 3-phosphate + 5-amino-1-(5-phospho-beta-D-ribosyl)imidazole-4-carboxamide + L-glutamate + H(+) [RHEA:24793]
Step 5 of 9: imidazole glycerol-phosphate synthase (EC 4.3.2.10); glutaminase (EC 3.5.1.2). Genes: hisH (Kalk_08530, A0A2K9LJM7)
  5-[(5-phospho-1-deoxy-D-ribulos-1-ylimino)methylamino]-1-(5-phospho-beta-D-ribosyl)imidazole-4-carboxamide + L-glutamine = D-erythro-1-(imidazol-4-yl)glycerol 3-phosphate + 5-amino-1-(5-phospho-beta-D-ribosyl)imidazole-4-carboxamide + L-glutamate + H(+) [RHEA:24793]
  L-glutamine + H2O = L-glutamate + NH4(+) [RHEA:15889]
Step 6 of 9: imidazoleglycerol-phosphate dehydratase (EC 4.2.1.19). Genes: hisB (Kalk_08535, A0A2K9LNT8)
  D-erythro-1-(imidazol-4-yl)glycerol 3-phosphate = 3-(imidazol-4-yl)-2-oxopropyl phosphate + H2O [RHEA:11040]
Step 7 of 9: histidinol-phosphate transaminase (EC 2.6.1.9). Genes: hisC (Kalk_03680, A0A2K9LHD9), hisC (Kalk_17265, A0A2K9LRP0)
  L-histidinol phosphate + 2-oxoglutarate = 3-(imidazol-4-yl)-2-oxopropyl phosphate + L-glutamate [RHEA:23744]
Step 9 of 9: histidinol dehydrogenase (EC 1.1.1.23). Genes: hisD (Kalk_17260, A0A2K9LU30)
  L-histidinol + 2 NAD(+) + H2O = L-histidine + 2 NADH + 3 H(+) [RHEA:20641]

Not placed at a step:
Other members. Genes: hisZ (Kalk_14950, A0A2K9LNC4)
